Pyruvate metabolism in Bacteroides cellulosilyticus ERR2221326
Subsystem of AGORA2 Bacteroides cellulosilyticus ERR2221326, a genome-scale metabolic model of Bacteroides cellulosilyticus ERR2221326, version 2.01. It holds 13 reactions and 15 genes.

1. acetate kinase (ACKr), EC 2.7.2.1
   Acetate + ATP <-> Acetyl phosphate + ADP  (cytosol)
   Genes: ERR2221326.contigs.RAST.CDS.3755

2. phosphotransacetylase (PTAr), EC 2.3.1.8
   Acetyl-CoA + phosphate <-> Acetyl phosphate + CoA  (cytosol)
   Genes: ERR2221326.contigs.RAST.CDS.3754

3. alcohol dehydrogenase (glycerol) (ALCD19), EC 1.1.1.1
   D-Glyceraldehyde + H+ + NADH <-> Glycerol + NAD+  (cytosol)
   Genes: ERR2221326.contigs.RAST.CDS.2785

4. alcohol dehydrogenase (butanol) (ALCD4), EC 1.1.1.-
   butanol + NAD+ <-> Butanal + H+ + NADH  (cytosol)
   Genes: unknown gene and (ERR2221326.contigs.RAST.CDS.1895 or ERR2221326.contigs.RAST.CDS.4310 or ERR2221326.contigs.RAST.CDS.1224)

5. D-Lactate dehydrogenase irreversible (D_LACD), EC 1.1.2.4, 1.1.2.5
   2 Ferricytochrome c + D-lactate -> 2 Ferrocytochrome C + 2 H+ + Pyruvate  (cytosol)
   Genes: ERR2221326.contigs.RAST.CDS.3907

6. D-Lactate Dehydrogenase (LDH_D), EC 1.1.1.28
   D-lactate + NAD+ <-> H+ + NADH + Pyruvate  (cytosol)
   Genes: ERR2221326.contigs.RAST.CDS.3907

7. pyruvate formate lyase (PFL), EC 2.3.1.54
   CoA + Pyruvate -> Acetyl-CoA + Formate  (cytosol)
   Genes: ERR2221326.contigs.RAST.CDS.2780 or (ERR2221326.contigs.RAST.CDS.2781 or ERR2221326.contigs.RAST.CDS.4121)

8. Acetyl-CoA:carbon-dioxide ligase (ADP-forming) (ACCOACL), EC 6.4.1.2
   Acetyl-CoA + Carboxybiotin-carboxyl-carrier protein -> Holocarboxylase (biotin covalent bound to Lys residue of apoC) + Malonyl-CoA  (cytosol)
   Genes: ERR2221326.contigs.RAST.CDS.1981 and ERR2221326.contigs.RAST.CDS.1981

9. Pyruvate-flavodoxin oxidoreductase (EC 1.2.7.-) (POR4), EC 1.2.7.1
   Acetyl-CoA + CO2 + Reduced ferredoxin <-> CoA + Oxidized ferredoxin + H+ + Pyruvate  (cytosol)
   Genes: ERR2221326.contigs.RAST.CDS.5268

10. D-lactate dehydrogenase (LDH_D2), EC 1.1.2.4
   D-lactate + Ubiquinone-8 -> Pyruvate + Ubiquinol-8  (cytosol)
   Genes: ERR2221326.contigs.RAST.CDS.3907

11. Malic Enzyme (NADP) (ME2), EC 1.1.1.40
   L-malate + NADP+ -> CO2 + NADPH + Pyruvate  (cytosol)
   Genes: ERR2221326.contigs.RAST.CDS.5324

12. Methylglyoxal Synthase (MGSA), EC 4.2.3.3
   Dihydroxyacetone phosphate -> methylglyoxal + phosphate  (cytosol)
   Genes: ERR2221326.contigs.RAST.CDS.457

13. Lactoylglutathione Lyase (LGTHL), EC 4.4.1.5
   Reduced glutathione + methylglyoxal -> (R)-S-lactoylglutathionate(1-)  (cytosol)
   Genes: ERR2221326.contigs.RAST.CDS.3903